Pathway: DNA replication - Aquimarina sp. BL5
KEGG pathway aqb03030
Organism: Aquimarina sp. BL5 (Prokaryotes > Bacteria > Bacteroidota > Aquimarina)
Projected from a reference pathway through KEGG orthologs, so not all of it need apply to this organism.
Class: Genetic Information Processing > Replication and repair

[Genes]
D1818_04390: exonuclease [K02342; EC 2.7.7.7]
D1818_12225: 3'-5' exonuclease [K02342; EC 2.7.7.7]
D1818_19290: DNA polymerase III subunit epsilon [K02342; EC 2.7.7.7]
D1818_21765: 3'-5' exonuclease [K02342; EC 2.7.7.7]
D1818_04785: DNA polymerase III subunit alpha [K02337; EC 2.7.7.7]
D1818_16805: DNA polymerase III subunit alpha [K02337; EC 2.7.7.7]
D1818_14505: DNA polymerase III subunit delta' [K02341; EC 2.7.7.7]
holA (D1818_04085): DNA polymerase III subunit delta [K02340; EC 2.7.7.7]
dnaN (D1818_23725): DNA polymerase III subunit beta [K02338; EC 2.7.7.7]
dnaB (D1818_22550): replicative DNA helicase [K02314; EC 5.6.2.3]
D1818_10240: DNA primase [K02316; EC 2.7.7.101]
D1818_15960: single-stranded DNA-binding protein [K03111]
D1818_18580: single-stranded DNA-binding protein [K03111]
D1818_14925: ribonuclease H [K03469; EC 3.1.26.4]
D1818_18890: ribonuclease HII [K03470; EC 3.1.26.4]
D1818_11605: DNA polymerase I [K02335; EC 2.7.7.7]
ligA (D1818_04500): NAD-dependent DNA ligase LigA [K01972; EC 6.5.1.2]
